# Amino acid metabolism > degradation > aromatic amino acid > aromatic amino acid decarboxylase

Organism: Zoysia japonica ssp. nagirizaki
Source: MapMan bin assignment (PLAZA 5.0)

Genes assigned to this bin (13):
Zjn_sc00003.1.g10260.1.am.mk, Zjn_sc00009.1.g10520.1.am.mk, Zjn_sc00012.1.g08650.1.am.mk, Zjn_sc00040.1.g01080.1.sm.mk, Zjn_sc00056.1.g01060.1.am.mk, Zjn_sc00063.1.g02480.1.sm.mk, Zjn_sc00063.1.g02500.1.sm.mk, Zjn_sc00063.1.g02510.1.am.mk, Zjn_sc00071.1.g01700.1.am.mk, Zjn_sc00071.1.g01710.1.am.mk, Zjn_sc00071.1.g01720.1.am.mk, Zjn_sc00071.1.g01730.1.am.mk, Zjn_sc11069.1.g00010.1.am.mk

Identifier: 4.2.8.3
Parent bin: Amino acid metabolism > degradation > aromatic amino acid
